Organism: Streptomyces fulvorobeus. Proteins placed by automatic annotation (unreviewed entries).

Sub-pathway: UDP-alpha-D-glucuronate from UDP-alpha-D-glucose
Step 1 of 1: UDP-glucose 6-dehydrogenase (EC 1.1.1.22). Genes: Sfulv_23460 (A0A7J0C4S3)
  UDP-alpha-D-glucose + 2 NAD(+) + H2O = UDP-alpha-D-glucuronate + 2 NADH + 3 H(+) [RHEA:23596]

Pathway: UDP-alpha-D-glucuronate biosynthesis (nucleotide-sugar biosynthesis) in Streptomyces fulvorobeus.
